Polypeptide chain elongation in Roseibium aggregatum

Class: Protein biosynthesis. Proteins placed by automatic annotation (unreviewed entries).

Other members. Genes: efp (LAL4801_05581, A0A0M6YE83)
